A KEGG organism pathway
Organism: Erwinia sp. E602 (Prokaryotes > Bacteria > Enterobacteria > Erwinia)
Projected from a reference pathway through KEGG orthologs, so not all of it need apply to this organism.

Reaction sequence 1 (genes listed for only part of it)
Step 1: Pyruvate => (R)-2-Methylmalate. Reaction R07399. No gene is listed for this step.
Step 2: (R)-2-Methylmalate <=> 2-Methylmaleate. (R)-2-Methylmalate <=> 2-Methylmaleate + H2O (R03896, EC 4.2.1.35). Catalysed by 3-isopropylmalate/(R)-2-methylmalate dehydratase large subunit: leuC (GKQ23_20070), GKQ23_21525; 3-isopropylmalate/(R)-2-methylmalate dehydratase small subunit: leuD (GKQ23_20075), GKQ23_21520.
Step 3: 2-Methylmaleate <=> D-erythro-3-Methylmalate. 2-Methylmaleate + H2O <=> D-erythro-3-Methylmalate (R03898, EC 4.2.1.35). Catalysed by 3-isopropylmalate/(R)-2-methylmalate dehydratase large subunit: leuC, GKQ23_21525; 3-isopropylmalate/(R)-2-methylmalate dehydratase small subunit: leuD, GKQ23_21520.
Step 4: D-erythro-3-Methylmalate <=> 2-Oxobutanoate. 2-Oxobutanoate + CO2 + NADH + H+ <=> D-erythro-3-Methylmalate + NAD+ (R00994, EC 1.1.1.85). Catalysed by 3-isopropylmalate dehydrogenase: leuB (GKQ23_20065).

Further reactions
- Pyruvate => (S)-2-Acetolactate. (S)-2-Acetolactate + CO2 <=> 2 Pyruvate (R00226, EC 2.2.1.6). Catalysed by acetolactate synthase I/II/III large subunit: GKQ23_05225, ilvI (GKQ23_20050), GKQ23_22635; acetolactate synthase I/III small subunit: ilvN (GKQ23_20045); acetolactate synthase II small subunit: ilvM (GKQ23_22630).
- Itaconate <=> Itaconyl-CoA. ATP + Itaconate + CoA <=> ADP + Orthophosphate + Itaconyl-CoA (R02404, EC 6.2.1.5). Catalysed by succinyl-CoA synthetase alpha subunit: sucD (GKQ23_17320); succinyl-CoA synthetase beta subunit: sucC (GKQ23_17325).

This pathway is C5-Branched dibasic acid metabolism - Erwinia sp. E602.
KEGG pathway erwe00660
Class: Metabolism > Carbohydrate metabolism
